Organism: Oecophyllibacter saccharovorans. Proteins placed by automatic annotation (unreviewed entries).

Sub-pathway: L-proline from L-glutamate 5-semialdehyde
Step 1 of 1: pyrroline-5-carboxylate reductase (EC 1.5.1.2). Genes: proC (E3202_05635, A0A506UL22)
  L-proline + NAD(+) = (S)-1-pyrroline-5-carboxylate + NADH + 2 H(+) [RHEA:14105]
  L-proline + NADP(+) = (S)-1-pyrroline-5-carboxylate + NADPH + 2 H(+) [RHEA:14109]

Pathway: L-proline biosynthesis (amino-acid biosynthesis) in Oecophyllibacter saccharovorans.
